EMBL GEMs Desulfovibrio dechloracetivorans BerOc1: Methylglyoxal Metabolism
Organism: Desulfovibrio dechloracetivorans BerOc1
3 reactions and 5 genes.
The model file names no subsystems; reactions are grouped by the subsystem or pathway that their identifiers have in BiGG, VMH, KEGG or MetaCyc, so a group may be only a fragment of its pathway.

reaction | equation | compartment | EC | gene rule | PMID
Hydroxyacylglutathione hydrolase | H2O + (R)-S-Lactoylglutathione -> Reduced glutathione + H+ + D-Lactate | cytosol | 3.1.2.6 | WP_071543824.1 or WP_084641148.1 | -
Methylglyoxal synthase | Dihydroxyacetone phosphate -> Methylglyoxal + Phosphate | cytosol | 4.2.3.3 | WP_071544515.1 (can also be spontaneous) | -
Aldose reductase (methylglyoxal) | H+ + Methylglyoxal + NADPH -> Acetol + NADP+ | cytosol | 1.1.1.- | WP_071545169.1 or WP_071547360.1 | -